# ABC transporters - Galendromus occidentalis (western predatory mite)
KEGG pathway goe02010
Organism: Galendromus occidentalis (western predatory mite) (Eukaryotes > Animals > other Arthropods > Chelicerates)
The steps and any description are KEGG's general ones. This genome's genes are matched to them by orthology.
Class: Environmental Information Processing > Membrane transport

The ATP-binding cassette (ABC) transporters form one of the largest known protein families, and are widespread in bacteria, archaea, and eukaryotes. They couple ATP hydrolysis to active transport of a wide variety of substrates such as ions, sugars, lipids, sterols, peptides, proteins, and drugs. The structure of a prokaryotic ABC transporter usually consists of three components; typically two integral membrane proteins each having six transmembrane segments, two peripheral proteins that bind and hydrolyze ATP, and a periplasmic (or lipoprotein) substrate-binding protein. Many of the genes for the three components form operons as in fact observed in many bacterial and archaeal genomes. On the other hand, in a typical eukaryotic ABC transporter, the membrane spanning protein and the ATP-binding protein are fused, forming a multi-domain protein with the membrane-spanning domain (MSD) and the nucleotide-binding domain (NBD).

Genes:
100897151: ATP-binding cassette sub-family D member 4-like [K05678; EC 7.6.2.8]
Abcd1 (100897497): ATP-binding cassette sub-family D member 1 [K05675; EC 7.6.2.4]
100897504: canalicular multispecific organic anion transporter 1-like [K05666]
100899089: canalicular multispecific organic anion transporter 1 [K05665; EC 7.6.2.3]
100899239: ATP-binding cassette sub-family G member 8 [K05684]
100899483: ATP-binding cassette sub-family G member 5 [K05683]
100900612: multidrug resistance-associated protein 1 [K05665; EC 7.6.2.3]
100900752: multidrug resistance-associated protein 1 [K05665; EC 7.6.2.3]
Abcd3 (100901067): ATP-binding cassette sub-family D member 3 [K05677; EC 7.6.2.4]
100901200: multidrug resistance-associated protein 7 [K05674]
100901531: multidrug resistance-associated protein 1 [K05665; EC 7.6.2.3]
100901541: canalicular multispecific organic anion transporter 2-like [K05665; EC 7.6.2.3]
100901766: retinal-specific ATP-binding cassette transporter [K05643]
ABCB7 (100901897): ATP-binding cassette sub-family B member 7, mitochondrial [K05662]
100901945: ATP-binding cassette sub-family B member 10, mitochondrial [K05657]
100902117: ABC transporter C family member 3 [K05665; EC 7.6.2.3]
100902606: LOW QUALITY PROTEIN: multidrug resistance-associated protein 4-like [K05673]
100903092: canalicular multispecific organic anion transporter 2-like [K05665; EC 7.6.2.3]
100903274: ATP-binding cassette sub-family A member 1 [K05643]
100903419: ATP-binding cassette sub-family A member 1 [K05643]
100903554: multidrug resistance-associated protein 1 [K05665; EC 7.6.2.3]
100903697: multidrug resistance-associated protein 1 [K05665; EC 7.6.2.3]
100903834: multidrug resistance-associated protein 1-like [K05665; EC 7.6.2.3]
100903842: ATP-binding cassette sub-family A member 3-like [K05643]
100904023: LOW QUALITY PROTEIN: multidrug resistance protein 1B [K05658; EC 7.6.2.2]
100904293: LOW QUALITY PROTEIN: multidrug resistance-associated protein 1-like [K05665; EC 7.6.2.3]
100904705: canalicular multispecific organic anion transporter 2 [K05665; EC 7.6.2.3]
100904774: ATP-binding cassette sub-family A member 2 [K05643]
100905358: LOW QUALITY PROTEIN: multidrug resistance-associated protein 1-like [K05665; EC 7.6.2.3]
100905468: multidrug resistance-associated protein 1 [K05665; EC 7.6.2.3]
100906087: ATP-binding cassette sub-family A member 1 [K05641]
100906288: LOW QUALITY PROTEIN: ATP-binding cassette sub-family B member 8, mitochondrial [K05655]
100906589: ATP-binding cassette, subfamily A (ABC1), member 1 [K05641]
100907717: ATP-binding cassette sub-family A member 7 [K05643]
100908576: canalicular multispecific organic anion transporter 1 [K05666]
Hmt-1 (100909174): ATP-binding cassette sub-family B member 6, mitochondrial [K05661]
100909260: ATP-binding cassette sub-family D member 4-like [K05678; EC 7.6.2.8]

Compounds on the reference map, across all species:
Orthophosphate; L-Glutamate; D-Glucose; Heme; Manganese; Glycine; Zinc cation; L-Alanine; L-Lysine; L-Aspartate; Glutathione; Sulfate; L-Arginine; L-Glutamine; L-Serine; Copper; L-Ornithine; L-Phenylalanine; Urea; Nitrite; Sucrose; sn-Glycerol 3-phosphate; D-Fructose; Oligopeptide; Dipeptide; Choline; Glycerol; Biotin; D-Ribose; L-Leucine; Putrescine; L-Histidine; myo-Inositol; N-Acetyl-D-glucosamine; L-Proline; L-Amino acid; D-Mannose; Cobalt ion; D-Xylose; L-Valine; Cellobiose; L-Threonine; Maltose; Adenosine; Lactose; Nitrate; Taurine; Riboflavin; L-Arabinose; HCO3-; Nickel; Inosine; Uridine; Spermidine; Thiosulfate; Deoxyguanosine; D-Galacturonate; Lipopolysaccharide; Thiamine; Xylitol; Guanosine; Mannitol; L-Isoleucine; 5-Aminolevulinate; Pectate; Cytidine; Carnitine; L-Cystine; Raffinose; Erythritol; Deoxyuridine; Deoxyadenosine; Betaine; D-Sorbitol; D-Methionine; Phospholipid; Deoxycytidine; Choline sulfate; Cyclomaltodextrin; alpha,alpha-Trehalose; Orthophosphoric monoester; Hydroxyproline; Inositol 1-phosphate; 4-Trimethylammoniobutanoate; 4-Amino-5-hydroxymethyl-2-methylpyrimidine; Sodium cation; Cyanate; D-Allose; Phthalate; Xylobiose; Bacitracin; Chitobiose; Nopaline; D-Rhamnose; Xanthosine; Lipoprotein; Maltotriose; Maltodextrin; Oleandomycin; Isomaltotriose; Digalacturonate; 2-Aminoethylphosphonate; Galactose oligosaccharide; Methyl beta-D-galactoside; (E)-4-(Trimethylammonio)but-2-enoate; Octopine; Ciprofloxacin; Melibiose; Deoxyinosine; Vitamin B12; Fe(III)hydroxamate; Fe(III)dicitrate; Fe-enterobactin; Molybdate; Norfloxacin; Capsular polysaccharide; Lipo-oligosaccharide; Teichoic acid; Hemine; Sparfloxacin; Moxifloxacin; Polymyxin B; Colistin sulfate; Fe2+; Fe3+; Alkanesulfonate; Coelichelin; AI-2; Mannopine; Nickel(2+); N-Formyl-4-amino-5-aminomethyl-2-methylpyrimidine; alpha-1,5-L-Arabinobiose; alpha-1,5-L-Arabinotriose; alpha-1,5-L-Arabinotetraose; Aldotetraouronic acid; Tungstate; D-Galactofuranose; S-Methyl-L-cysteine; Maltotetraose
